Pathway: Cationic antimicrobial peptide (CAMP) resistance - Metabacillus sp. B2-18
KEGG pathway mebz01503
Organism: Metabacillus sp. B2-18 (Prokaryotes > Bacteria > Bacilli > Metabacillus)
Genes are placed on KEGG's reference pathway by orthology. The organism may not use every step.
Class: Human Diseases > Drug resistance: antimicrobial

Genes:
- cwlD (LPC09_00910): N-acetylmuramoyl-L-alanine amidase CwlD [K01448; EC 3.5.1.28]
- LPC09_18065: SH3 domain-containing protein [K01448; EC 3.5.1.28]
- LPC09_21885: N-acetylmuramoyl-L-alanine amidase [K01448; EC 3.5.1.28]
- LPC09_22815: N-acetylmuramoyl-L-alanine amidase [K01448; EC 3.5.1.28]
- LPC09_22850: N-acetylmuramoyl-L-alanine amidase [K01448; EC 3.5.1.28]
- LPC09_26960: N-acetylmuramoyl-L-alanine amidase [K01448; EC 3.5.1.28]
- LPC09_08335: L,D-transpeptidase family protein [K19236]
- LPC09_16795: L,D-transpeptidase [K19236]
- LPC09_21095: trypsin-like peptidase domain-containing protein [K04771; EC 3.4.21.107]
- LPC09_02615: efflux RND transporter permease subunit [K18138]
- LPC09_07755: efflux RND transporter permease subunit [K18138]
